Pathway: Butanoate metabolism - Legionella clemsonensis
KEGG pathway lcd00650
Organism: Legionella clemsonensis (Prokaryotes > Bacteria > other Gammaproteobacteria > Legionella)
Genes are placed on KEGG's reference pathway by orthology. The organism may not use every step.
Class: Metabolism > Carbohydrate metabolism

Ketone body biosynthesis, acetyl-CoA => acetoacetate/3-hydroxybutyrate/acetone (module M00088, partly present):
Step 1: Acetyl-CoA <=> Acetoacetyl-CoA. 2 Acetyl-CoA <=> CoA + Acetoacetyl-CoA (R00238, EC 2.3.1.9). Catalysed by acetyl-CoA C-acetyltransferase: pcaF (clem_07195), fadI (clem_10485), thlA (clem_10985).
Step 2: Acetoacetyl-CoA + Acetyl-CoA => (S)-3-Hydroxy-3-methylglutaryl-CoA. Reaction R01978. No gene is listed for this step.
Step 3: (S)-3-Hydroxy-3-methylglutaryl-CoA => Acetoacetate + Acetyl-CoA. (S)-3-Hydroxy-3-methylglutaryl-CoA <=> Acetyl-CoA + Acetoacetate (R01360, EC 4.1.3.4). Catalysed by hydroxymethylglutaryl-CoA lyase: yngG (clem_11010).
Step 4: Acetoacetate <=> (R)-3-Hydroxybutanoate. (R)-3-Hydroxybutanoate + NAD+ <=> Acetoacetate + NADH + H+ (R01361, EC 1.1.1.30). Catalysed by 3-hydroxybutyrate dehydrogenase: bdhA (clem_10465).
Step 5: From the product of step 3: Acetoacetate => Acetone. Acetoacetate <=> Acetone + CO2 (R01366, EC 4.1.1.4). Catalysed by acetoacetate decarboxylase: adc (clem_10470).

GABA (gamma-Aminobutyrate) shunt (module M00027, partly present):
Step 1: L-Glutamate => 4-Aminobutanoate. Reaction R00261. No gene is listed for this step.
Step 2: 4-Aminobutanoate <=> Succinate semialdehyde. 4-Aminobutanoate + 2-Oxoglutarate <=> Succinate semialdehyde + L-Glutamate (R01648, EC 2.6.1.19). Catalysed by 4-aminobutyrate aminotransferase / (S)-3-amino-2-methylpropionate transaminase / 5-aminovalerate transaminase: davT (clem_13890).
Step 3: Succinate semialdehyde => Succinate. Succinate semialdehyde + NAD+ + H2O <=> Succinate + NADH + H+ (R00713, EC 1.2.1.16). Catalysed by succinate-semialdehyde dehydrogenase / glutarate-semialdehyde dehydrogenase: sad (clem_07120). Alternatively: Succinate semialdehyde + NADP+ + H2O <=> Succinate + NADPH + H+ (R00714, EC 1.2.1.16, 1.2.1.79). Catalysed by succinate-semialdehyde dehydrogenase / glutarate-semialdehyde dehydrogenase: sad.

Further reactions:
Acetoacetate => Acetoacetyl-CoA. ATP + Acetoacetate + CoA <=> AMP + Diphosphate + Acetoacetyl-CoA (R01357, EC 6.2.1.16). Catalysed by acetoacetyl-CoA synthetase: acsA (clem_11030).
Succinate <=> Fumarate. Quinone + Succinate <=> Hydroquinone + Fumarate (R02164, EC 1.3.5.1). Catalysed by succinate dehydrogenase flavoprotein subunit: sdhA (clem_01695); succinate dehydrogenase iron-sulfur subunit: sdhB (clem_01700); succinate dehydrogenase cytochrome b subunit: sdhC (clem_01685); succinate dehydrogenase membrane anchor subunit: sdhD (clem_01690).
Pyruvate => (S)-2-Acetolactate. (S)-2-Acetolactate + CO2 <=> 2 Pyruvate (R00226, EC 2.2.1.6). Catalysed by acetolactate synthase I/II/III large subunit: alsS_1 (clem_02125), alsS_2 (clem_13030).
Pyruvate => Acetyl-CoA. 2 Reduced ferredoxin + Acetyl-CoA + CO2 + 2 H+ <=> 2 Oxidized ferredoxin + Pyruvate + CoA (R01196, EC 1.2.7.11). Catalysed by 2-oxoglutarate/2-oxoacid ferredoxin oxidoreductase subunit alpha: korA (clem_04650); 2-oxoglutarate/2-oxoacid ferredoxin oxidoreductase subunit beta: korB (clem_04655).
Crotonoyl-CoA <=> (S)-3-Hydroxybutanoyl-CoA. (S)-3-Hydroxybutanoyl-CoA <=> Crotonoyl-CoA + H2O (R03026, EC 4.2.1.150, 4.2.1.17). Catalysed by short-chain-enoyl-CoA hydratase: echA8_2 (clem_08790); 3-hydroxyacyl-CoA dehydrogenase / enoyl-CoA hydratase / 3-hydroxybutyryl-CoA epimerase: fadJ (clem_07190).
(S)-3-Hydroxybutanoyl-CoA <=> Acetoacetyl-CoA. (S)-3-Hydroxybutanoyl-CoA + NAD+ <=> Acetoacetyl-CoA + NADH + H+ (R01975, EC 1.1.1.35). Catalysed by 3-hydroxyacyl-CoA dehydrogenase / enoyl-CoA hydratase / 3-hydroxybutyryl-CoA epimerase: fadJ; 3-hydroxyacyl-CoA dehydrogenase: fadN (clem_06085).
(S)-3-Hydroxybutanoyl-CoA <=> (R)-3-Hydroxybutanoyl-CoA (R03276, EC 5.1.2.3). Catalysed by 3-hydroxyacyl-CoA dehydrogenase / enoyl-CoA hydratase / 3-hydroxybutyryl-CoA epimerase: fadJ.
(R)-3-Hydroxybutanoyl-CoA <=> Acetoacetyl-CoA. (R)-3-Hydroxybutanoyl-CoA + NADP+ <=> Acetoacetyl-CoA + NADPH + H+ (R01977, EC 1.1.1.36). Catalysed by acetoacetyl-CoA reductase: phbB_1 (clem_01815), phbB_2 (clem_01820), phbB_3 (clem_08315).
(R)-3-Hydroxybutanoyl-CoA <=> Poly-beta-hydroxybutyrate. n (R)-3-Hydroxybutanoyl-CoA <=> Poly-beta-hydroxybutyrate + n CoA (R04254, EC 2.3.1.304). Catalysed by poly[(R)-3-hydroxyalkanoate] polymerase subunit PhaC: phbC_1 (clem_01840), phbC_2 (clem_08320), phbC_3 (clem_14470).
